MapMan bin: Amino acid metabolism > biosynthesis > serine family > cysteine > O-acetylserine sulfydrylase (OASS)
Species: Brassica napus
Database: MapMan bin assignment (PLAZA 5.0)
Identifier: 4.1.4.2.2
Parent bin: Amino acid metabolism > biosynthesis > serine family > cysteine

Genes assigned to this bin (9):
- A05p03960
- C04p33000
- A01p22660
- C04p04710
- C04p70750
- A04p02060
- C01p28250
- A04p33050
- A08p11530
